Cysteine Metabolism in Ureaplasma diversum NCTC 246
Subsystem of EMBL GEMs Ureaplasma diversum NCTC 246, a genome-scale metabolic model of Ureaplasma diversum NCTC 246. It holds 4 reactions and 2 genes.
The model file names no subsystems; reactions are grouped by the subsystem or pathway that their identifiers have in BiGG, VMH, KEGG or MetaCyc, so a group may be only a fragment of its pathway.

- Cys-Gly + H2O => L-Cysteine + Glycine in the cytosol. Alanyl aminopeptidase (cys-gly) (EC 3.4.13.18), encoded by WP_038102501.1.
- L-Cysteine + H2O => Hydrogen sulfide + Ammonium + Pyruvate in the cytosol. Cysteine Desulfhydrase (EC 4.4.1.8), no gene assigned.
- ATP + GTP + H2O + Sulfate => Adenosine 5'-phosphosulfate + GDP + Phosphate + Diphosphate in the cytosol. Sulfate adenyltransferase (EC 2.7.7.4), encoded by WP_038102571.1.
- 5 H+ + 3 Nicotinamide adenine dinucleotide phosphate - reduced + Sulfite => 3 H2O + Hydrogen sulfide + 3 Nicotinamide adenine dinucleotide phosphate in the cytosol. Sulfite reductase  NADPH2 (EC 1.8.1.2), no gene assigned.

Genes: WP_038102501.1, WP_038102571.1